Heme O biosynthesis in Spartinivicinus marinus

Class: Porphyrin-containing compound metabolism. Proteins placed by automatic annotation (unreviewed entries).

Sub-pathway: heme O from protoheme
Step 1 of 1: heme o synthase (EC 2.5.1.141). Genes: cyoE (H0A36_00855, A0A853I5N8)
  heme b + (2E,6E)-farnesyl diphosphate + H2O = Fe(II)-heme o + diphosphate [RHEA:28070]
